Organism: Fragaria vesca
Source: MapMan bin assignment (PLAZA 5.0)

Genes assigned to this bin (9):
FvH4_5g17310, FvH4_6g25540, FvH4_6g25530, FvH4_6g49240, FvH4_4g06850, FvH4_6g35590, FvH4_4g06870, FvH4_4g32450, FvH4_6g00660

MapMan bin: Solute transport > carrier-mediated transport > BART superfamily > AEC family > auxin efflux transporter (PIN)
Identifier: 24.2.5.2.1
Parent bin: Solute transport > carrier-mediated transport > BART superfamily > AEC family
